MapMan bin: Protein modification > acetylation > N-terminal acetylase (NatD)
Species: Amborella trichopoda
Database: MapMan bin assignment (PLAZA 5.0)
Identifier: 18.2.4
Parent bin: Protein modification > acetylation

Genes assigned to this bin (1):
- ATR0598G099
